Hexose metabolism in Oribacterium parvum ACB1

Class: Carbohydrate metabolism. Proteins placed by automatic annotation (unreviewed entries).

Member: aldose 1-epimerase (EC 5.1.3.3). Genes: HMPREF9625_00353 (G9WLZ4)
  alpha-D-glucose = beta-D-glucose [RHEA:10264]
